Pathway: Streptomycin biosynthesis - Aureimonas altamirensis
KEGG pathway aalm00521
Organism: Aureimonas altamirensis (Prokaryotes > Bacteria > Alphaproteobacteria > Aureimonas)
Derived from the reference map by orthology, which does not show that the pathway is active here.
Only part of this genome's gene assignments is listed here.
Class: Metabolism > Biosynthesis of other secondary metabolites

[dTDP-L-Rha biosynthesis, Glc-1P => dTDP-L-Rha (module M00793, complete in this genome)]
1) D-Glucose 1-phosphate => dTDP-glucose. dTTP + D-Glucose 1-phosphate <=> Diphosphate + dTDP-glucose (R02328, EC 2.7.7.24). Catalysed by glucose-1-phosphate thymidylyltransferase: rfbA (LUX29_02595).
2) dTDP-glucose => dTDP-4-oxo-6-deoxy-D-glucose. dTDP-glucose <=> dTDP-4-oxo-6-deoxy-D-glucose + H2O (R06513, EC 4.2.1.46). Catalysed by dTDP-glucose 4,6-dehydratase: rfbB (LUX29_02585).
3) dTDP-4-oxo-6-deoxy-D-glucose <=> dTDP-4-dehydro-beta-L-rhamnose (R06514, EC 5.1.3.13). Catalysed by dTDP-4-dehydrorhamnose 3,5-epimerase: rfbC (LUX29_02590).
4) dTDP-4-dehydro-beta-L-rhamnose => dTDP-L-rhamnose. dTDP-L-rhamnose + NADP+ <=> dTDP-4-dehydro-beta-L-rhamnose + NADPH + H+ (R02777, EC 1.1.1.133). Catalysed by dTDP-4-dehydrorhamnose reductase: rfbD (LUX29_02580).

[Further reactions]
1D-myo-Inositol 3-phosphate => myo-Inositol. 1D-myo-Inositol 3-phosphate + H2O <=> myo-Inositol + Orthophosphate (R01187, EC 3.1.3.25). Catalysed by myo-inositol-1(or 4)-monophosphatase: LUX29_20885.
D-Glucose => D-Glucose 6-phosphate. ATP + D-Glucose <=> ADP + D-Glucose 6-phosphate (R00299, EC 2.7.1.2). Catalysed by glucokinase: LUX29_21970.

[Modules complete in this genome]
dTDP-L-Rha biosynthesis, Glc-1P => dTDP-L-Rha (M00793)
